Glycerol degradation via glycerol kinase pathway in Klenkia soli

Class: Polyol metabolism. Proteins placed by automatic annotation (unreviewed entries).

Sub-pathway: sn-glycerol 3-phosphate from glycerol
Step 1 of 1: glycerol kinase (EC 2.7.1.30). Genes: glpK (SAMN05660199_04547, A0A1H0UJG3), glpK (SAMN05660199_04544, A0A1H0UJM2)
  glycerol + ATP = sn-glycerol 3-phosphate + ADP + H(+) [RHEA:21644]
